Organism: Quercus lobata

Inferred computationally, by protein orthology, from the curated rice pathway; names of forms and residue numbers follow that pathway's proteins.

Steps:

1. glutamate synthesis (NADH dependent) plastidic
Reaction: NADH + H+ + L-Gln + 2OG -> NAD+ + 2 L-Glu
Takes place in: plastid stroma
Catalyst: QL09p009601, glutamate synthase (NADH) activity (EC 1.4.1.14)
Where:
  L-Gln = L-glutamine zwitterion
  2OG = 2-oxoglutarate(2-)
  L-Glu = L-glutamate(1-)
Follows, from another pathway: Formation of L-Gln from L-Glu in cytosol

Members (1): QL09p009601

These steps make up the pathway: Glutamate biosynthesis IV
Plant Reactome R-QLO-1119535; GO: L-glutamate biosynthetic process (GO:0097054)

Part of: Amino acid biosynthesis